Quinolate metabolism in Onychostoma macrolepis

Class: Secondary metabolite metabolism. Proteins placed by automatic annotation (unreviewed entries).

Member: aminocarboxymuconate-semialdehyde decarboxylase (EC 4.1.1.45). Genes: G5714_010133 (A0A7J6CPA2)
  (2Z,4Z)-2-amino-3-carboxymuconate 6-semialdehyde + H(+) = 2-aminomuconate 6-semialdehyde + CO2 [RHEA:16557]
